Organism: Brachypodium distachyon

Inferred computationally, by protein orthology, from the curated rice pathway; names of forms and residue numbers follow that pathway's proteins.

Steps, following the curated links (steps without a link are placed after those that make their inputs):

Reaction 1: Glycine hydroxymethyltransferase II
Inputs: 5,10-methylene-THF + Gly + H2O
Outputs: L-Ser + THF
Location: cytosol
Where:
  5,10-methylene-THF = (6R)-5,10-methylenetetrahydrofolic acid
  Gly = glycine zwitterion
  L-Ser = L-serine zwitterion
  THF = (6S)-5,6,7,8-tetrahydrofolate(2-)
Follows, from another pathway: dihydrofolate reductase

Reaction 2: Formate--tetrahydrofolate ligase
Inputs: THF + ATP + HCOOH
Outputs: ADP + Pi + 10-formyl-THF
Location: cytosol
Catalysed by: LOC100821958, formate-tetrahydrofolate ligase activity (EC 6.3.4.3)
Where:
  HCOOH = formate
  10-formyl-THF = 10-formyltetrahydrofolate(2-)
Follows, from another pathway: Glycine hydroxymethyltransferase
Next: step 3

Reaction 3: an N10-formyl-tetrahydrofolate+L-glutamate+ATP->an N10-formyl-tetrahydrofolate+ADP+phosphate
Inputs: an N10-formyl-tetrahydrofolate + L-Glu + ATP
Outputs: an N10-formyl-tetrahydrofolate + ADP + Pi
Location: cytosol
Catalysed by: tetrahydrofolate synthase, tetrahydrofolylpolyglutamate synthase activity (EC 6.3.2.17)
Where:
  L-Glu = L-glutamate(1-)
  tetrahydrofolate synthase = any of LOC100828805, LOC100831282, LOC100836786

Reaction 4: folylpolyglutamate synthetase
Inputs: ATP + a tetrahydrofolate polyglutamate + L-Glu
Outputs: ADP + Pi + a tetrahydrofolate polyglutamate
Location: cytosol
Catalysed by: tetrahydrofolate synthase, tetrahydrofolylpolyglutamate synthase activity (EC 6.3.2.17)
Follows, from another pathway: Glycine hydroxymethyltransferase; dihydrofolate reductase

Reaction 5: a 5,10-methylene-tetrahydrofolate+L-glutamate+ATP->a 5,10-methylene-tetrahydrofolate+phosphate+ADP
Inputs: 5,10-methylenetetrahydrofolate(2-) + L-Glu + ATP
Outputs: 5,10-methylenetetrahydrofolate(2-) + Pi + ADP
Location: cytosol
Catalysed by: tetrahydrofolate synthase, tetrahydrofolylpolyglutamate synthase activity (EC 6.3.2.17)
Where:
  5,10-methylenetetrahydrofolate(2-) = (6R)-5,10-methylenetetrahydrofolate(2-)
Follows, from another pathway: Glycine hydroxymethyltransferase

Participating genes (4): LOC100821958, LOC100828805, LOC100831282, LOC100836786

Name of the pathway: Folate polyglutamylation I
Plant Reactome R-BDI-1119617; GO: tetrahydrofolylpolyglutamate biosynthetic process (GO:0046901)

Parent pathway: Cofactor biosyntheses